Glutathione metabolism in Morganella morganii FDAARGOS 63
Subsystem of AGORA2 Morganella morganii FDAARGOS 63, a genome-scale metabolic model of Morganella morganii FDAARGOS 63, version 2.01. It holds 7 reactions and 10 genes.
Reactions are grouped by the subsystem they have in other AGORA2 strains.

1. (5-Glutamyl)-peptide:amino-acid 5-glutamyltransferase, EC 2.3.2.2
   L-3-Cyanoalanine + L-glutamate + H+ <-> gamma-Glutamyl-beta-cyanoalanine + H2O  (cytoplasm)
   Genes: Morganella_morganii_FDAARGOS_63__.RAST.CDS.1913
   MetaNetX MNXR74185

2. (5-Glutamyl)-peptide:amino-acid 5-glutamyltransferase, EC 2.3.2.2
   L-3-Cyanoalanine + L-glutamate + 2 H+ -> gamma-Glutamyl-3-aminopropiononitrile + CO2 + H2O  (cytoplasm)
   Genes: Morganella_morganii_FDAARGOS_63__.RAST.CDS.1913
   MetaNetX MNXR79647

3. Alanyl Aminopeptidase (Cys-Gly), EC 3.4.11.1, 3.4.11.2, 3.4.11.23, 3.4.13.-, 3.4.13.18
   L-cysteinylglycine + H2O -> L-cysteine + Glycine  (cytoplasm)
   Genes: Morganella_morganii_FDAARGOS_63__.RAST.CDS.1639 or Morganella_morganii_FDAARGOS_63__.RAST.CDS.2469 or Morganella_morganii_FDAARGOS_63__.RAST.CDS.683 or Morganella_morganii_FDAARGOS_63__.RAST.CDS.2309 or Morganella_morganii_FDAARGOS_63__.RAST.CDS.2005 or Morganella_morganii_FDAARGOS_63__.RAST.CDS.2500
   Rhea 28786; KEGG R00899; MetaNetX MNXR95828

4. Gamma-Glutamylcysteine Synthetase, EC 6.3.2.2
   ATP + L-cysteine + L-glutamate -> ADP + gamma-L-Glutamyl-L-cysteine + H+ + phosphate  (cytoplasm)
   Genes: Morganella_morganii_FDAARGOS_63__.RAST.CDS.2019
   Rhea 13288; KEGG R00894; MetaNetX MNXR100074

5. Glutathione Synthetase, EC 6.3.2.3
   ATP + gamma-L-Glutamyl-L-cysteine + Glycine -> ADP + Reduced glutathione + H+ + phosphate  (cytoplasm)
   Genes: Morganella_morganii_FDAARGOS_63__.RAST.CDS.1980
   Rhea 13560; KEGG R00497; MetaNetX MNXR100450

6. glutathione disulfide reductase, EC 1.8.1.7
   2 Reduced glutathione + NADP+ <-> Oxidized glutathione + H+ + NADPH  (cytoplasm)
   Genes: Morganella_morganii_FDAARGOS_63__.RAST.CDS.1266
   MetaNetX MNXR2826

7. Gamma-glutamyltransferase, EC 2.3.2.2
   L-cysteinylglycine + L-glutamate -> Reduced glutathione + H2O  (cytoplasm)
   Genes: Morganella_morganii_FDAARGOS_63__.RAST.CDS.1913
   MetaNetX MNXR31648

Genes: Morganella_morganii_FDAARGOS_63__.RAST.CDS.1913, Morganella_morganii_FDAARGOS_63__.RAST.CDS.1639, Morganella_morganii_FDAARGOS_63__.RAST.CDS.2469, Morganella_morganii_FDAARGOS_63__.RAST.CDS.683, Morganella_morganii_FDAARGOS_63__.RAST.CDS.2309, Morganella_morganii_FDAARGOS_63__.RAST.CDS.2005, Morganella_morganii_FDAARGOS_63__.RAST.CDS.2500, Morganella_morganii_FDAARGOS_63__.RAST.CDS.2019, Morganella_morganii_FDAARGOS_63__.RAST.CDS.1266, Morganella_morganii_FDAARGOS_63__.RAST.CDS.1980